# Cytoskeleton organisation > microtubular network > microtubule Tubulin heterodimer formation > gamma-Tubulin Ring Complex (gamma-TuRC) > gamma tubulin component TUG1

Organism: Acer truncatum
Source: MapMan bin assignment (PLAZA 5.0)

Genes assigned to this bin (1):
- Atru.chr5.622

Identifier: 20.1.2.1.1
Parent bin: Cytoskeleton organisation > microtubular network > microtubule Tubulin heterodimer formation > gamma-Tubulin Ring Complex (gamma-TuRC)
